L-arabinose degradation via L-ribulose in Yersinia canariae

Class: Carbohydrate degradation. Proteins placed by automatic annotation (unreviewed entries).

Sub-pathway: D-xylulose 5-phosphate from L-arabinose (bacterial route)
Step 1 of 3: L-arabinose isomerase (EC 5.3.1.4). Genes: araA (F0T03_11000, A0A857EYZ7)
  beta-L-arabinopyranose = L-ribulose [RHEA:14821]
Step 2 of 3: ribulokinase (EC 2.7.1.16). Genes: araB (F0T03_10995, A0A857EYW8)
  L-ribulose + ATP = L-ribulose 5-phosphate + ADP + H(+) [RHEA:22072]
  D-ribulose + ATP = D-ribulose 5-phosphate + ADP + H(+) [RHEA:17601]
